Organism: Pseudomonas eucalypticola. Proteins placed by automatic annotation (unreviewed entries).

Sub-pathway: XMP from IMP
Step 1 of 1: IMP dehydrogenase (EC 1.1.1.205). Genes: guaB (HWQ56_05775, A0A7D5D531)
  IMP + NAD(+) + H2O = XMP + NADH + H(+) [RHEA:11708]

Pathway: XMP biosynthesis via de novo pathway (purine metabolism) in Pseudomonas eucalypticola.
